ABC transporters - Salicibibacter cibi
KEGG pathway scib02010
Organism: Salicibibacter cibi (Prokaryotes > Bacteria > Bacilli > Salicibibacter)
The steps and any description are KEGG's general ones. This genome's genes are matched to them by orthology.
Class: Environmental Information Processing > Membrane transport

The ATP-binding cassette (ABC) transporters form one of the largest known protein families, and are widespread in bacteria, archaea, and eukaryotes. They couple ATP hydrolysis to active transport of a wide variety of substrates such as ions, sugars, lipids, sterols, peptides, proteins, and drugs. The structure of a prokaryotic ABC transporter usually consists of three components; typically two integral membrane proteins each having six transmembrane segments, two peripheral proteins that bind and hydrolyze ATP, and a periplasmic (or lipoprotein) substrate-binding protein. Many of the genes for the three components form operons as in fact observed in many bacterial and archaeal genomes. On the other hand, in a typical eukaryotic ABC transporter, the membrane spanning protein and the ATP-binding protein are fused, forming a multi-domain protein with the membrane-spanning domain (MSD) and the nucleotide-binding domain (NBD).

## Interactions and regulation (reference wiring, genes placed by orthology)
- L-Glutamine is linked to the complex of HUG20_03595 [glnQ] + HUG20_03590 [glnP] + HUG20_03585 [glnH] (relation type not given).
- Lipopolysaccharide is linked to the complex of HUG20_00105 [wzt] + HUG20_00100 [wzm] (relation type not given).
- Alkanesulfonate is linked to the complex of HUG20_01310 [ssuB]/HUG20_01720 [ssuB]/HUG20_15265 [ssuB] + HUG20_01305 [ssuC]/HUG20_01725 [ssuC] + HUG20_01300 [ssuA]/HUG20_01730 [ssuA] (relation type not given).
- Hemine is linked to the complex of HUG20_04610 [hrtA] + HUG20_04615 [hrtB] (relation type not given).
- Bacitracin is linked to the complex of HUG20_17145 [bcrA] + HUG20_17135 [bcrB]/HUG20_17140 [bcrB] (relation type not given).
- Fe3+ is linked to the complex of HUG20_03450 [afuC]/HUG20_15060 [afuC] + HUG20_03445 [afuB]/HUG20_13945 [afuB]/HUG20_15055 [afuB] + HUG20_03440 [afuA]/HUG20_13940 [afuA]/HUG20_15065 [afuA] (relation type not given).
- Molybdate is linked to the complex of modB + modA (relation type not given).
- Maltose/Maltodextrin is linked to ugpC (relation type not given).
- Betaine/Choline/L-Proline is linked to the complex of HUG20_09600 [proV]/HUG20_09735 [proV] + HUG20_03425 [proW]/HUG20_09595 [proW]/HUG20_09740 [proW] + HUG20_03505 [proX] group (HUG20_03505 [proX], HUG20_09585 [proX], HUG20_09590 [proX], HUG20_09745 [proX]) (relation type not given).
- Betaine/Choline/L-Proline is linked to the complex of HUG20_08935 [opuA]/HUG20_09805 [opuA]/HUG20_13285 [opuA] + HUG20_09790 [opuBD] group (HUG20_09790 [opuBD], HUG20_09800 [opuBD], HUG20_13290 [opuBD], HUG20_13300 [opuBD]) + HUG20_08940 [opuC]/HUG20_09795 [opuC]/HUG20_13295 [opuC] (relation type not given).
- Galactose oligosaccharide/Cyclomaltodextrin/Maltodextrin is linked to ugpC (relation type not given).
- L-Valine/L-Leucine/L-Isoleucine is linked to the complex of HUG20_11925 [livF] + HUG20_11930 [livG] + HUG20_11935 [livM] + HUG20_11940 [livH] + HUG20_11920 [livK] (relation type not given).
- Melibiose/Raffinose/Isomaltotriose is linked to ugpC (relation type not given).
- Mannitol/D-Sorbitol is linked to ugpC (relation type not given).
- D-Methionine is linked to the complex of HUG20_16510 [metN] + HUG20_16505 [metI] + HUG20_16500 [metQ] (relation type not given).
- Urea is linked to the complex of urtE + urtD + urtC + urtB + urtA (relation type not given).
- Sucrose/Maltose/alpha,alpha-Trehalose is linked to ugpC (relation type not given).
- Nickel(2+) is linked to the complex of HUG20_02600 [nikD] + HUG20_02590 [nikB] + nikA (relation type not given).
- Cellobiose is linked to ugpC (relation type not given).
- alpha-1,5-L-Arabinobiose/alpha-1,5-L-Arabinotriose/alpha-1,5-L-Arabinotetraose is linked to ugpC (relation type not given).
- Chitobiose is linked to ugpC (relation type not given).
- D-Glucose/D-Mannose is linked to ugpC (relation type not given).
- Zinc cation is linked to the complex of HUG20_07305 [znuC] + HUG20_07310 [znuB] + HUG20_13995 [znuA]/HUG20_14015 [znuA]/HUG20_14030 [znuA] (relation type not given).
- Zinc cation/Manganese/Fe2+ is linked to the complex of HUG20_14065 [troB] + HUG20_14055 [troD] + HUG20_14060 [troC] + HUG20_14070 [troA] (relation type not given).
- AI-2/D-Ribose/D-Xylose is linked to the complex of HUG20_15515 [rbsA] + HUG20_15510 [rbsC] + HUG20_15520 [rbsB] (relation type not given).
- Biotin is linked to HUG20_09520 [bioY]/HUG20_16220 [bioY] (relation type not given).
- Biotin is linked to the complex of HUG20_00975 [ecfT] + HUG20_00965 [ecfA1] + HUG20_09520 [bioY]/HUG20_16220 [bioY] + HUG20_00970 [ecfA2] (relation type not given).

## Genes
- HUG20_01300: aliphatic sulfonate ABC transporter substrate-binding protein [K15553]
- HUG20_01730: ABC transporter substrate-binding protein [K15553]
- HUG20_01305: ABC transporter permease subunit [K15554]
- HUG20_01725: ABC transporter permease [K15554]
- HUG20_01310: ATP-binding cassette domain-containing protein [K15555; EC 7.6.2.14]
- HUG20_01720: ABC transporter ATP-binding protein [K15555; EC 7.6.2.14]
- HUG20_15265: ABC transporter ATP-binding protein [K15555; EC 7.6.2.14]
- modA (HUG20_02040): molybdate ABC transporter substrate-binding protein [K02020]
- modB (HUG20_02045): molybdate ABC transporter permease subunit [K02018]
- HUG20_03440: extracellular solute-binding protein [K02012]
- HUG20_13940: extracellular solute-binding protein [K02012]
- HUG20_15065: extracellular solute-binding protein [K02012]
- HUG20_03445: iron ABC transporter permease [K02011]
- HUG20_13945: iron ABC transporter permease [K02011]
- HUG20_15055: iron ABC transporter permease [K02011]
- HUG20_03450: ABC transporter ATP-binding protein [K02010; EC 7.2.2.7]
- HUG20_15060: ABC transporter ATP-binding protein [K02010; EC 7.2.2.7]
- HUG20_03425: glycine betaine ABC transporter substrate-binding protein [K02001]
- HUG20_03505: glycine/betaine ABC transporter [K02002]
- HUG20_09585: glycine/betaine ABC transporter [K02002]
- HUG20_09590: glycine/betaine ABC transporter [K02002]
- HUG20_09745: ABC transporter substrate-binding protein [K02002]
- HUG20_09595: proline/glycine betaine ABC transporter permease [K02001]
- HUG20_09740: proline/glycine betaine ABC transporter permease [K02001]
- HUG20_09600: glycine betaine/L-proline ABC transporter ATP-binding protein [K02000; EC 7.6.2.9]
- HUG20_09735: glycine betaine/L-proline ABC transporter ATP-binding protein [K02000; EC 7.6.2.9]
- HUG20_08940: ABC transporter permease/substrate-binding protein [K05845]
- HUG20_09795: glycine/betaine ABC transporter substrate-binding protein [K05845]
- HUG20_13295: osmoprotectant ABC transporter substrate-binding protein [K05845]
- HUG20_09790: ABC transporter permease [K05846]
- HUG20_09800: ABC transporter permease [K05846]
- HUG20_13290: ABC transporter permease [K05846]
- HUG20_13300: ABC transporter permease [K05846]
- HUG20_08935: ABC transporter ATP-binding protein [K05847; EC 7.6.2.9]
- HUG20_09805: betaine/proline/choline family ABC transporter ATP-binding protein [K05847; EC 7.6.2.9]
- HUG20_13285: betaine/proline/choline family ABC transporter ATP-binding protein [K05847; EC 7.6.2.9]
- ugpC (HUG20_02050): sn-glycerol-3-phosphate ABC transporter ATP-binding protein UgpC [K10112; EC 7.5.2.-]
- HUG20_15520: substrate-binding domain-containing protein [K10439]
- HUG20_15510: ABC transporter permease [K10440]
- HUG20_15515: sugar ABC transporter ATP-binding protein [K10441; EC 7.5.2.7]
- HUG20_03585: transporter substrate-binding domain-containing protein [K10036]
- HUG20_03590: amino acid ABC transporter permease [K10037]
- HUG20_03595: amino acid ABC transporter ATP-binding protein [K10038; EC 7.4.2.1]
- HUG20_11920: ABC transporter substrate-binding protein [K01999]
- HUG20_11940: branched-chain amino acid ABC transporter permease [K01997]
- HUG20_11935: branched-chain amino acid ABC transporter permease [K01998]
- HUG20_11930: ABC transporter ATP-binding protein [K01995]
- HUG20_11925: ABC transporter ATP-binding protein [K01996]
- HUG20_16500: MetQ/NlpA family ABC transporter substrate-binding protein [K02073]
- HUG20_16505: ABC transporter permease [K02072]
- HUG20_16510: methionine ABC transporter ATP-binding protein [K02071]
- urtA (HUG20_15475): urea ABC transporter substrate-binding protein [K11959]
- urtB (HUG20_15470): urea ABC transporter permease subunit UrtB [K11960]
- urtC (HUG20_15465): urea ABC transporter permease subunit UrtC [K11961]
- urtD (HUG20_15460): urea ABC transporter ATP-binding protein UrtD [K11962]
- urtE (HUG20_15455): urea ABC transporter ATP-binding subunit UrtE [K11963]
- nikA (HUG20_02585): nickel ABC transporter, nickel/metallophore periplasmic binding protein [K15584]
- HUG20_02590: ABC transporter permease subunit [K15585]
- HUG20_02600: ABC transporter ATP-binding protein [K15587; EC 7.2.2.11]
- HUG20_13995: zinc ABC transporter substrate-binding protein [K09815]
- HUG20_14015: zinc ABC transporter substrate-binding protein [K09815]
- HUG20_14030: ZinT/AdcA family metal-binding protein [K09815]
- HUG20_07310: metal ABC transporter permease [K09816]
- HUG20_07305: metal ABC transporter ATP-binding protein [K09817; EC 7.2.2.20]
- HUG20_14070: zinc ABC transporter substrate-binding protein [K11707]
- HUG20_14060: metal ABC transporter permease [K11708]
- HUG20_14055: metal ABC transporter permease [K11709]
- HUG20_14065: metal ABC transporter ATP-binding protein [K11710; EC 7.2.2.5]
- HUG20_09520: biotin transporter BioY [K03523]
- HUG20_16220: biotin transporter BioY [K03523]
- HUG20_00975: energy-coupling factor transporter transmembrane protein EcfT [K16785]
- HUG20_00965: energy-coupling factor transporter ATPase [K16786; EC 7.-.-.-]
- HUG20_00970: energy-coupling factor transporter ATPase [K16787; EC 7.-.-.-]
- HUG20_00100: ABC transporter permease [K09690]
- HUG20_00105: ABC transporter ATP-binding protein [K09691; EC 7.5.2.14]
- HUG20_04615: ABC transporter permease [K09813]
- HUG20_04610: ABC transporter ATP-binding protein [K09814; EC 7.6.2.-]
- HUG20_17135: ABC transporter permease [K19310]
- HUG20_17140: ABC transporter permease [K19310]
- HUG20_17145: ABC transporter ATP-binding protein [K19309]
- HUG20_17680: ABC transporter permease [K09811]
- ftsE (HUG20_17685): cell division ATP-binding protein FtsE [K09812]
- HUG20_03260: hypothetical protein [K16919]
- HUG20_03265: ABC transporter ATP-binding protein [K16921]
- cydC (HUG20_12840): thiol reductant ABC exporter subunit CydC [K16012]
- cydD (HUG20_12845): thiol reductant ABC exporter subunit CydD [K16013]
- abc-f (HUG20_05055): ABC-F type ribosomal protection protein [K18231]
